Pyruvate oxidation in Candidatus Planktophila lacus

Genome GCF_002287925.1 (Actinomycetota); 2 of 10 orthologous groups present.

- AceF, Pyruvate/2-oxoglutarate dehydrogenase complex, dihydrolipoamide acyltransferase (E2) component (COG0508; EC 2.3.1.12): A1s21148_RS01145 (WP_095670669.1, 1238 aa), A1s21148_RS04130 (WP_095671196.1, 560 aa)
  N(6)-[(R)-dihydrolipoyl]-L-lysyl-[protein] + acetyl-CoA = N(6)-[(R)-S(8)-acetyldihydrolipoyl]-L-lysyl-[protein] + CoA
- AceE, Pyruvate dehydrogenase complex, dehydrogenase (E1) component (COG2609; EC 1.2.4.1): A1s21148_RS01565 (WP_223299437.1, 896 aa)
  N(6)-[(R)-lipoyl]-L-lysyl-[protein] + pyruvate + H(+) = N(6)-[(R)-S(8)-acetyldihydrolipoyl]-L-lysyl-[protein] + CO2
Not found in this genome: AcoB (COG0022), PorA (COG0674), PorB (COG1013), PorG (COG1014), AcoA (COG1071), PorD (COG1144), PflD (COG1882), PDC1 (COG3961)
